Peptidoglycan biosynthesis in Enterococcus saccharolyticus subsp. saccharolyticus ATCC 43076

Class: Cell wall biogenesis. Proteins placed by automatic annotation (unreviewed entries).

Member: D-alanine--D-alanine ligase (EC 6.3.2.4). Genes: ddl (OMQ_00205, S0JU80)
  2 D-alanine + ATP = D-alanyl-D-alanine + ADP + phosphate + H(+) [RHEA:11224]
Member: UDP-N-acetylmuramate dehydrogenase (EC 1.3.1.98). Genes: murB (OMQ_00657, S0NWE2)
  UDP-N-acetyl-alpha-D-muramate + NADP(+) = UDP-N-acetyl-3-O-(1-carboxyvinyl)-alpha-D-glucosamine + NADPH + H(+) [RHEA:12248]
Member: glutamate racemase (EC 5.1.1.3). Genes: murI (OMQ_01461, S0NTS2)
  L-glutamate = D-glutamate [RHEA:12813]
Member: UDP-N-acetylmuramoyl-L-alanine--D-glutamate ligase (EC 6.3.2.9). Genes: murD (OMQ_01902, S0NM31)
  UDP-N-acetyl-alpha-D-muramoyl-L-alanine + D-glutamate + ATP = UDP-N-acetyl-alpha-D-muramoyl-L-alanyl-D-glutamate + ADP + phosphate + H(+) [RHEA:16429]
Member: UDP-N-acetylglucosamine 1-carboxyvinyltransferase (EC 2.5.1.7). Genes: murA (OMQ_00779, S0NGP2), murA (OMQ_00588, S0NGU6)
  phosphoenolpyruvate + UDP-N-acetyl-alpha-D-glucosamine = UDP-N-acetyl-3-O-(1-carboxyvinyl)-alpha-D-glucosamine + phosphate [RHEA:18681]
Member: phospho-N-acetylmuramoyl-pentapeptide-transferase (EC 2.7.8.13). Genes: mraY (OMQ_01903, S0J544)
  UDP-N-acetyl-alpha-D-muramoyl-L-alanyl-gamma-D-glutamyl-L-lysyl-D-alanyl-D-alanine + di-trans,octa-cis-undecaprenyl phosphate = Mur2Ac(oyl-L-Ala-gamma-D-Glu-L-Lys-D-Ala-D-Ala)-di-trans,octa-cis-undecaprenyl diphosphate + UMP [RHEA:21920]
Member: undecaprenyldiphospho-muramoylpentapeptide beta-N-acetylglucosaminyltransferase (EC 2.4.1.227). Genes: murG (OMQ_01901, S0NHP2)
  Mur2Ac(oyl-L-Ala-gamma-D-Glu-L-Lys-D-Ala-D-Ala)-di-trans,octa-cis-undecaprenyl diphosphate + UDP-N-acetyl-alpha-D-glucosamine = beta-D-GlcNAc-(1->4)-Mur2Ac(oyl-L-Ala-gamma-D-Glu-L-Lys-D-Ala-D-Ala)-di-trans,octa-cis-undecaprenyl diphosphate + UDP + H(+) [RHEA:23192]
Member: UDP-N-acetylmuramate--L-alanine ligase (EC 6.3.2.8). Genes: murC (OMQ_01067, S0NI65)
  UDP-N-acetyl-alpha-D-muramate + L-alanine + ATP = UDP-N-acetyl-alpha-D-muramoyl-L-alanine + ADP + phosphate + H(+) [RHEA:23372]
Member: UDP-N-acetylmuramoyl-tripeptide--D-alanyl-D-alanine ligase (EC 6.3.2.10). Genes: murF (OMQ_00206, S0JE08)
  D-alanyl-D-alanine + UDP-N-acetyl-alpha-D-muramoyl-L-alanyl-gamma-D-glutamyl-meso-2,6-diaminopimelate + ATP = UDP-N-acetyl-alpha-D-muramoyl-L-alanyl-gamma-D-glutamyl-meso-2,6-diaminopimeloyl-D-alanyl-D-alanine + ADP + phosphate + H(+) [RHEA:28374]
  UDP-N-acetyl-alpha-D-muramoyl-L-alanyl-gamma-D-glutamyl-L-lysine + D-alanyl-D-alanine + ATP = UDP-N-acetyl-alpha-D-muramoyl-L-alanyl-gamma-D-glutamyl-L-lysyl-D-alanyl-D-alanine + ADP + phosphate + H(+) [RHEA:16085]
Member: lipid II isoglutaminyl synthase (glutamine-hydrolyzing) (EC 6.3.5.13); glutaminase (EC 3.5.1.2). Genes: gatD (OMQ_00167, S0JC47)
  beta-D-GlcNAc-(1->4)-Mur2Ac(oyl-L-Ala-gamma-D-Glu-L-Lys-D-Ala-D-Ala)-di-trans,octa-cis-undecaprenyl diphosphate + L-glutamine + ATP + H2O = beta-D-GlcNAc-(1->4)-Mur2Ac(oyl-L-Ala-D-isoglutaminyl-L-Lys-D-Ala-D-Ala)-di-trans,octa-cis-undecaprenyl diphosphate + L-glutamate + ADP + phosphate + H(+) [RHEA:57928]
  L-glutamine + H2O = L-glutamate + NH4(+) [RHEA:15889]
Member: lipid II isoglutaminyl synthase (glutamine-hydrolyzing) (EC 6.3.5.13). Genes: murT (OMQ_00168, S0JPM3)
  beta-D-GlcNAc-(1->4)-Mur2Ac(oyl-L-Ala-gamma-D-Glu-L-Lys-D-Ala-D-Ala)-di-trans,octa-cis-undecaprenyl diphosphate + L-glutamine + ATP + H2O = beta-D-GlcNAc-(1->4)-Mur2Ac(oyl-L-Ala-D-isoglutaminyl-L-Lys-D-Ala-D-Ala)-di-trans,octa-cis-undecaprenyl diphosphate + L-glutamate + ADP + phosphate + H(+) [RHEA:57928]
  beta-D-GlcNAc-(1->4)-Mur2Ac(oyl-L-Ala-gamma-D-Glu-L-Lys-D-Ala-D-Ala)-di-trans,octa-cis-undecaprenyl diphosphate + ATP = beta-D-GlcNAc-(1->4)-Mur2Ac(oyl-L-Ala-gamma-D-O-P-Glu-L-Lys-D-Ala-D-Ala)-di-trans,octa-cis-undecaprenyl diphosphate + ADP [RHEA:59488]
  beta-D-GlcNAc-(1->4)-Mur2Ac(oyl-L-Ala-gamma-D-O-P-Glu-L-Lys-D-Ala-D-Ala)-di-trans,octa-cis-undecaprenyl diphosphate + NH4(+) = beta-D-GlcNAc-(1->4)-Mur2Ac(oyl-L-Ala-D-isoglutaminyl-L-Lys-D-Ala-D-Ala)-di-trans,octa-cis-undecaprenyl diphosphate + phosphate + H(+) [RHEA:57932]
Other members. Genes: OMQ_02444 (S0IZH6), OMQ_00134 (S0NEX8), OMQ_00872 (S0NGX8), OMQ_01232 (S0NX47)
